Organism: Anaerococcus prevotii ACS-065-V-Col13. Proteins placed by automatic annotation (unreviewed entries).

Sub-pathway: UDP-N-acetyl-alpha-D-glucosamine from N-acetyl-alpha-D-glucosamine 1-phosphate
Step 1 of 1: UDP-N-acetylglucosamine diphosphorylase (EC 2.7.7.23); glucosamine-1-phosphate N-acetyltransferase (EC 2.3.1.157). Genes: glmU (HMPREF9290_1363, F0GUE2)
  N-acetyl-alpha-D-glucosamine 1-phosphate + UTP + H(+) = UDP-N-acetyl-alpha-D-glucosamine + diphosphate [RHEA:13509]
  alpha-D-glucosamine 1-phosphate + acetyl-CoA = N-acetyl-alpha-D-glucosamine 1-phosphate + CoA + H(+) [RHEA:13725]

Pathway: UDP-N-acetyl-alpha-D-glucosamine biosynthesis (nucleotide-sugar biosynthesis) in Anaerococcus prevotii ACS-065-V-Col13.
